MapMan bin: Cell wall > hemicellulose > xylan > modification and degradation > glucuronoxylan 4-O-methyltransferase
Species: Arabidopsis thaliana
Database: MapMan bin assignment (Mercator4 X4, Ensembl Plants 39)
Identifier: 21.2.2.2.2
Parent bin: Cell wall > hemicellulose > xylan > modification and degradation

Genes assigned to this bin (3):
- GXM2 (glucuronoxylan 4-O-methyltransferase-like protein (DUF579))
- AT1G71690 (glucuronoxylan 4-O-methyltransferase-like protein (DUF579))
- GXMT1 (glucuronoxylan 4-O-methyltransferase-like protein (DUF579))
